A KEGG organism pathway
Organism: Xanthomonas euvesicatoria pv. citrumelo F1 (Prokaryotes > Bacteria > other Gammaproteobacteria > Xanthomonas)
The steps and any description are KEGG's general ones. This genome's genes are matched to them by orthology.

## Reaction sequence 1
1. L-Methionine => S-Adenosyl-L-methionine. Orthophosphate + Diphosphate + S-Adenosyl-L-methionine <=> ATP + L-Methionine + H2O (R00177, EC 2.5.1.6). Catalysed by S-adenosylmethionine synthetase: metK (XACM_0809).
2. S-Adenosyl-L-methionine => S-Adenosyl-L-homocysteine. S-Adenosyl-L-methionine + DNA cytosine <=> S-Adenosyl-L-homocysteine + 5-Methylcytosine in DNA (R04858, EC 2.1.1.37). Catalysed by DNA (cytosine-5)-methyltransferase 1: XACM_0568.
3. S-Adenosyl-L-homocysteine => L-Homocysteine. S-Adenosyl-L-homocysteine + H2O <=> Adenosine + L-Homocysteine (R00192, EC 3.13.2.1). Catalysed by adenosylhomocysteinase: sahH (XACM_0800).
4. L-Serine + L-Homocysteine => L-Cystathionine. L-Serine + L-Homocysteine <=> L-Cystathionine + H2O (R01290, EC 4.2.1.22). Catalysed by cystathionine beta-synthase: XACM_3503.

## Reaction sequence 2
1. Choline => Betaine aldehyde. Choline + Acceptor <=> Betaine aldehyde + Reduced acceptor (R01025, EC 1.1.99.1). Catalysed by choline dehydrogenase: betA (XACM_0718).
2. Betaine aldehyde => Betaine. Betaine aldehyde + NAD+ + H2O <=> Betaine + NADH + 2 H+ (R02565, EC 1.2.1.8). Catalysed by betaine-aldehyde dehydrogenase: betB (XACM_0719). Alternatively: Betaine aldehyde + NADP+ + H2O <=> Betaine + NADPH + 2 H+ (R02566, EC 1.2.1.8). Catalysed by betaine-aldehyde dehydrogenase: betB.

## Reaction sequence 3 (genes listed for only part of it)
1. Tetrahydrofolate <=> 5,10-Methylenetetrahydrofolate. 5,10-Methylenetetrahydrofolate + Glycine + H2O <=> Tetrahydrofolate + L-Serine (R00945, EC 2.1.2.1). Catalysed by glycine hydroxymethyltransferase: glyA (XACM_0738).
2. 5,10-Methylenetetrahydrofolate <=> 5,10-Methenyltetrahydrofolate. 5,10-Methylenetetrahydrofolate + NADP+ <=> 5,10-Methenyltetrahydrofolate + NADPH (R01220, EC 1.5.1.5). Catalysed by methylenetetrahydrofolate dehydrogenase (NADP+) / methenyltetrahydrofolate cyclohydrolase: folD (XACM_2297).
3. 5,10-Methenyltetrahydrofolate <=> 10-Formyltetrahydrofolate. 5,10-Methenyltetrahydrofolate + H2O <=> 10-Formyltetrahydrofolate + H+ (R01655, EC 3.5.4.9). Catalysed by methylenetetrahydrofolate dehydrogenase (NADP+) / methenyltetrahydrofolate cyclohydrolase: folD.
4. 10-Formyltetrahydrofolate <=> Tetrahydrofolate. Reaction R00943. No gene is listed for this step.

## Further reactions
* L-Cystathionine => L-Cysteine. L-Cystathionine + H2O <=> L-Cysteine + Ammonia + 2-Oxobutanoate (R01001, EC 4.4.1.1). Catalysed by cystathionine gamma-lyase: XACM_3502.
* 5-Methyltetrahydrofolate <=> Tetrahydrofolate. 5-Methyltetrahydrofolate + L-Homocysteine <=> Tetrahydrofolate + L-Methionine (R00946, EC 2.1.1.13). Catalysed by 5-methyltetrahydrofolate--homocysteine methyltransferase: metH (XACM_1530), metH (XACM_1531).
* Tetrahydrofolate <=> 5,10-Methylenetetrahydrofolate. [Protein]-S8-aminomethyldihydrolipoyllysine + Tetrahydrofolate <=> Dihydrolipoylprotein + 5,10-Methylenetetrahydrofolate + Ammonia (R04125, EC 2.1.2.10). Catalysed by glycine cleavage system T protein (aminomethyltransferase): gcvT (XACM_2981).
* 5,10-Methylenetetrahydrofolate <=> Dihydrofolate. dUMP + 5,10-Methylenetetrahydrofolate <=> Dihydrofolate + dTMP (R02101, EC 2.1.1.45). Catalysed by thymidylate synthase: thyA (XACM_0840).
* Dihydrofolate <=> Tetrahydrofolate. Tetrahydrofolate + NAD+ <=> Dihydrofolate + NADH + H+ (R00936, EC 1.5.1.3). Catalysed by dihydrofolate reductase: folA (XACM_0842).
* Dihydrofolate <=> Tetrahydrofolate. Tetrahydrofolate + NADP+ <=> Dihydrofolate + NADPH + H+ (R00939, EC 1.5.1.3). Catalysed by dihydrofolate reductase: folA.
* 5,10-Methylenetetrahydrofolate => 5-Methyltetrahydrofolate. 5-Methyltetrahydrofolate + NAD+ <=> 5,10-Methylenetetrahydrofolate + NADH + H+ (R07168, EC 1.5.1.54). Catalysed by methylenetetrahydrofolate reductase (NADH): XACM_0317, metF (XACM_0787).
* 5,10-Methenyltetrahydrofolate => Folinic acid. Folinic acid <=> 5,10-Methenyltetrahydrofolate + H2O (R02300, EC 2.1.2.10). Catalysed by glycine cleavage system T protein (aminomethyltransferase): gcvT.
* Folinic acid => 5,10-Methenyltetrahydrofolate. ATP + Folinic acid + H+ <=> ADP + Orthophosphate + 5,10-Methenyltetrahydrofolate (R02301, EC 6.3.3.2). Catalysed by 5-formyltetrahydrofolate cyclo-ligase: XACM_3297.
* 5,10-Methenyltetrahydrofolate => Tetrahydrofolate. 5'-Phosphoribosylglycinamide + 5,10-Methenyltetrahydrofolate + H2O <=> 5'-Phosphoribosyl-N-formylglycinamide + Tetrahydrofolate (R04326, EC 2.1.2.2). Catalysed by phosphoribosylglycinamide formyltransferase 1: purN (XACM_2893).
* 10-Formyltetrahydrofolate => Tetrahydrofolate. 10-Formyltetrahydrofolate + H2O <=> Formate + Tetrahydrofolate (R00944, EC 3.5.1.10). Catalysed by formyltetrahydrofolate deformylase: purU (XACM_0310).
* 10-Formyltetrahydrofolate <=> Tetrahydrofolate. 10-Formyltetrahydrofolate + 5'-Phosphoribosylglycinamide <=> Tetrahydrofolate + 5'-Phosphoribosyl-N-formylglycinamide (R04325, EC 2.1.2.2). Catalysed by phosphoribosylglycinamide formyltransferase 1: purN.
* 10-Formyltetrahydrofolate <=> Tetrahydrofolate. 10-Formyltetrahydrofolate + 1-(5'-Phosphoribosyl)-5-amino-4-imidazolecarboxamide <=> Tetrahydrofolate + 1-(5'-Phosphoribosyl)-5-formamido-4-imidazolecarboxamide (R04560, EC 2.1.2.3). Catalysed by phosphoribosylaminoimidazolecarboxamide formyltransferase / IMP cyclohydrolase: purH (XACM_0505).
* L-Homocysteine => L-Methionine. S-Methyl-L-methionine + L-Homocysteine <=> 2 L-Methionine (R11063, EC 2.1.1.10). Catalysed by homocysteine S-methyltransferase: mmuM (XACM_1378).
* Folate => Tetrahydrofolate. Tetrahydrofolate + 2 NAD+ <=> Folate + 2 NADH + 2 H+ (R00937, EC 1.5.1.3). Catalysed by dihydrofolate reductase: folA.
* Folate => Tetrahydrofolate. Tetrahydrofolate + 2 NADP+ <=> Folate + 2 NADPH + 2 H+ (R00940, EC 1.5.1.3). Catalysed by dihydrofolate reductase: folA.
* Folate <=> Dihydrofolate. Dihydrofolate + NAD+ <=> Folate + NADH + H+ (R02235, EC 1.5.1.3). Catalysed by dihydrofolate reductase: folA.
* Folate <=> Dihydrofolate. Dihydrofolate + NADP+ <=> Folate + NADPH + H+ (R02236, EC 1.5.1.3). Catalysed by dihydrofolate reductase: folA.

## Other genes on the map
* gcvP (XACM_1185): glycine dehydrogenase [K00281; EC 1.4.4.2]
* ldp (XACM_1504): dihydrolipoamide dehydrogenase [K00382; EC 1.8.1.4]
* lpdA (XACM_3554): dihydrolipoamide dehydrogenase [K00382; EC 1.8.1.4]
* gcvH (XACM_2980): glycine cleavage system protein H [K02437]

This pathway is One carbon pool by folate - Xanthomonas euvesicatoria pv. citrumelo F1.
KEGG pathway xax00670
Class: Metabolism > Metabolism of cofactors and vitamins

## Modules complete in this genome
* Tetrahydrofolate biosynthesis, GTP => THF (M00126)
* Methionine degradation (M00035)
* Cysteine biosynthesis, homocysteine + serine => cysteine (M00338)
* Betaine biosynthesis, choline => betaine (M00555)
* Glycine cleavage system (M00621)
